Pathway: Valine, leucine and isoleucine biosynthesis - Dechloromonas aromatica
KEGG pathway dar00290
Organism: Dechloromonas aromatica (Prokaryotes > Bacteria > Betaproteobacteria > Dechloromonas)
The steps and any description are KEGG's general ones. This genome's genes are matched to them by orthology.
Class: Metabolism > Amino acid metabolism

Valine/isoleucine biosynthesis, pyruvate => valine / 2-oxobutanoate => isoleucine (module M00019, complete in this genome)
1) Pyruvate => (S)-2-Acetolactate. (S)-2-Acetolactate + CO2 <=> 2 Pyruvate (R00226, EC 2.2.1.6). Catalysed by acetolactate synthase I/II/III large subunit: Daro_1620, Daro_3075; acetolactate synthase I/III small subunit: Daro_1619, Daro_3074.
2) (S)-2-Acetolactate <=> 3-Hydroxy-3-methyl-2-oxobutanoic acid (R05071, EC 1.1.1.86). Catalysed by ketol-acid reductoisomerase: Daro_3073.
3) 3-Hydroxy-3-methyl-2-oxobutanoic acid <=> (R)-2,3-Dihydroxy-3-methylbutanoate. (R)-2,3-Dihydroxy-3-methylbutanoate + NADP+ <=> 3-Hydroxy-3-methyl-2-oxobutanoic acid + NADPH + H+ (R04440, EC 1.1.1.86). Catalysed by ketol-acid reductoisomerase: Daro_3073.
  Alternative to steps 2-3: (S)-2-Acetolactate => (R)-2,3-Dihydroxy-3-methylbutanoate. (R)-2,3-Dihydroxy-3-methylbutanoate + NADP+ <=> (S)-2-Acetolactate + NADPH + H+ (R04439, EC 1.1.1.86). Catalysed by ketol-acid reductoisomerase: Daro_3073.
4) (R)-2,3-Dihydroxy-3-methylbutanoate => 3-Methyl-2-oxobutanoic acid. (R)-2,3-Dihydroxy-3-methylbutanoate <=> 3-Methyl-2-oxobutanoic acid + H2O (R04441, EC 4.2.1.9). Catalysed by dihydroxy-acid dehydratase: Daro_0302.
5) 3-Methyl-2-oxobutanoic acid => L-Valine. L-Valine + 2-Oxoglutarate <=> 3-Methyl-2-oxobutanoic acid + L-Glutamate (R01214, EC 2.6.1.42). Catalysed by branched-chain amino acid aminotransferase: Daro_3294, Daro_4078.
6) New starting compound: 2-Oxobutanoate => (S)-2-Aceto-2-hydroxybutanoate. Pyruvate + 2-Oxobutanoate <=> (S)-2-Aceto-2-hydroxybutanoate + CO2 (R08648, EC 2.2.1.6). Catalysed by acetolactate synthase I/II/III large subunit: Daro_1620, Daro_3075; acetolactate synthase I/III small subunit: Daro_1619, Daro_3074.
7) (S)-2-Aceto-2-hydroxybutanoate <=> (R)-3-Hydroxy-3-methyl-2-oxopentanoate (R05069, EC 1.1.1.86). Catalysed by ketol-acid reductoisomerase: Daro_3073.
8) (R)-3-Hydroxy-3-methyl-2-oxopentanoate <=> (R)-2,3-Dihydroxy-3-methylpentanoate. (R)-2,3-Dihydroxy-3-methylpentanoate + NADP+ <=> (R)-3-Hydroxy-3-methyl-2-oxopentanoate + NADPH + H+ (R05068, EC 1.1.1.86). Catalysed by ketol-acid reductoisomerase: Daro_3073.
9) (R)-2,3-Dihydroxy-3-methylpentanoate => (S)-3-Methyl-2-oxopentanoic acid. (R)-2,3-Dihydroxy-3-methylpentanoate <=> (S)-3-Methyl-2-oxopentanoic acid + H2O (R05070, EC 4.2.1.9). Catalysed by dihydroxy-acid dehydratase: Daro_0302.
10) (S)-3-Methyl-2-oxopentanoic acid => L-Isoleucine. L-Isoleucine + 2-Oxoglutarate <=> (S)-3-Methyl-2-oxopentanoic acid + L-Glutamate (R02199, EC 2.6.1.42). Catalysed by branched-chain amino acid aminotransferase: Daro_3294, Daro_4078.

Leucine biosynthesis, 2-oxoisovalerate => 2-oxoisocaproate (module M00432, complete in this genome)
1) 3-Methyl-2-oxobutanoic acid + Acetyl-CoA => alpha-Isopropylmalate. alpha-Isopropylmalate + CoA <=> Acetyl-CoA + 3-Methyl-2-oxobutanoic acid + H2O (R01213, EC 2.3.3.13). Catalysed by 2-isopropylmalate synthase: Daro_0511, Daro_3071.
2) alpha-Isopropylmalate <=> (2R,3S)-3-Isopropylmalate. alpha-Isopropylmalate <=> 2-Isopropylmaleate + H2O (R03968, EC 4.2.1.33). Catalysed by 3-isopropylmalate/(R)-2-methylmalate dehydratase large subunit: Daro_0861; 3-isopropylmalate/(R)-2-methylmalate dehydratase small subunit: Daro_0863. Then: (2R,3S)-3-Isopropylmalate <=> 2-Isopropylmaleate + H2O (R04001, EC 4.2.1.33). Catalysed by 3-isopropylmalate/(R)-2-methylmalate dehydratase large subunit: Daro_0861; 3-isopropylmalate/(R)-2-methylmalate dehydratase small subunit: Daro_0863.
3) (2R,3S)-3-Isopropylmalate => 4-Methyl-2-oxopentanoate. (2R,3S)-3-Isopropylmalate + NAD+ <=> (2S)-2-Isopropyl-3-oxosuccinate + NADH + H+ (R04426, EC 1.1.1.85). Catalysed by 3-isopropylmalate dehydrogenase: Daro_0864, Daro_3775. Then: 4-Methyl-2-oxopentanoate + CO2 <=> (2S)-2-Isopropyl-3-oxosuccinate (R01652). Non-enzymatic.

Isoleucine biosynthesis, pyruvate => 2-oxobutanoate (module M00535, partly present)
1) Pyruvate => (R)-2-Methylmalate. Reaction R07399. No gene is listed for this step.
2) (R)-2-Methylmalate => 2-Methylmaleate. (R)-2-Methylmalate <=> 2-Methylmaleate + H2O (R03896, EC 4.2.1.35). Catalysed by 3-isopropylmalate/(R)-2-methylmalate dehydratase large subunit: Daro_0861; 3-isopropylmalate/(R)-2-methylmalate dehydratase small subunit: Daro_0863.
3) 2-Methylmaleate => D-erythro-3-Methylmalate. 2-Methylmaleate + H2O <=> D-erythro-3-Methylmalate (R03898, EC 4.2.1.35). Catalysed by 3-isopropylmalate/(R)-2-methylmalate dehydratase large subunit: Daro_0861; 3-isopropylmalate/(R)-2-methylmalate dehydratase small subunit: Daro_0863.
4) D-erythro-3-Methylmalate => 2-Oxobutanoate. 2-Oxobutanoate + CO2 + NADH + H+ <=> D-erythro-3-Methylmalate + NAD+ (R00994, EC 1.1.1.85). Catalysed by 3-isopropylmalate dehydrogenase: Daro_0864, Daro_3775.

Further reactions
  L-Threonine => 2-Oxobutanoate. L-Threonine <=> 2-Oxobutanoate + Ammonia (R00996, EC 4.3.1.19). Catalysed by threonine dehydratase: Daro_4123.
  3-Methyl-2-oxobutanoic acid <=> L-Valine. L-Valine + Pyruvate <=> 3-Methyl-2-oxobutanoic acid + L-Alanine (R01215, EC 2.6.1.66). Catalysed by alanine-synthesizing transaminase: Daro_2387.
  L-Leucine <=> 4-Methyl-2-oxopentanoate. L-Leucine + 2-Oxoglutarate <=> 4-Methyl-2-oxopentanoate + L-Glutamate (R01090, EC 2.6.1.42). Catalysed by branched-chain amino acid aminotransferase: Daro_3294, Daro_4078.

Modules complete in this genome
  Valine/isoleucine biosynthesis, pyruvate => valine / 2-oxobutanoate => isoleucine (M00019)
  Isoleucine biosynthesis, threonine => 2-oxobutanoate => isoleucine (M00570)
  Leucine biosynthesis, 2-oxoisovalerate => 2-oxoisocaproate (M00432)
